DNA damage response > homologous recombination repair (HR) > Smc5-Smc6 complex > NSE1-NSE3-NSE4 subcomplex > Kleisin-like bridging component NSE4
Chara braunii, MapMan bin assignment (PLAZA 5.0)

Identifier: 14.3.6.2.1
Parent bin: DNA damage response > homologous recombination repair (HR) > Smc5-Smc6 complex > NSE1-NSE3-NSE4 subcomplex

Genes assigned to this bin (1):
- CBR_g15979
